One subsystem of Hypericibacter-adhaerens (paromita98/RECONSTRUCTION-OF-GENOME-SCALE-METABOLIC-MODEL), a genome-scale metabolic model of Hypericibacter adhaerens: 5 reactions and 5 genes.

1. 5-phosphoribosylamine:diphosphate phospho-alpha-D-ribosyltransferase (glutamate-amidating), EC 2.4.2.14
   H2O + L-Glutamine + PRPP → PPi + H+ + L-Glutamate + 5-Phosphoribosylamine  (cytosol)
   Genes: NZ_CP042582_1_3511240_3512598

2. 5-Phospho-D-ribosylamine:glycine ligase (ADP-forming), EC 6.3.4.13, 6.3.1.3
   ATP + Glycine + 5-Phosphoribosylamine → Phosphate + H+ + ADP + GAR  (cytosol)
   Genes: NZ_CP042582_1_831065_829800

3. 10-Formyltetrahydrofolate:5'-phosphoribosylglycinamide formyltransferase, EC 2.1.2.2
   10-Formyltetrahydrofolate + GAR ⇌ H+ + Tetrahydrofolate + N-Formyl-GAR  (cytosol)

4. 5'-Phosphoribosylformylglycinamide:L-glutamine amido-ligase (ADP-forming), EC 6.3.5.3
   H2O + ATP + L-Glutamine + N-Formyl-GAR → Phosphate + H+ + ADP + L-Glutamate + 5'-Phosphoribosylformylglycinamidine  (cytosol)
   Genes: NZ_CP042582_1_4037398_4038093 and NZ_CP042582_1_4038138_4040114

5. 2-(Formamido)-N1-(5-phosphoribosyl)acetamidine cyclo-ligase (ADP-forming), EC 6.3.3.1
   ATP + 5'-Phosphoribosylformylglycinamidine → Phosphate + H+ + ADP + AIR  (cytosol)
   Genes: NZ_CP042582_1_3479083_3480117

Subsystem: 5-aminoimidazole ribonucleotide biosynthesis I